Thiamine diphosphate biosynthesis in Lampropedia puyangensis

Class: Cofactor biosynthesis. Proteins placed by automatic annotation (unreviewed entries).

Sub-pathway: 4-methyl-5-(2-phosphoethyl)-thiazole from 5-(2-hydroxyethyl)-4-methylthiazole
Step 1 of 1: hydroxyethylthiazole kinase (EC 2.7.1.50). Genes: thiM (E9531_04890, A0A4S8FB48)
  5-(2-hydroxyethyl)-4-methylthiazole + ATP = 4-methyl-5-(2-phosphooxyethyl)-thiazole + ADP + H(+) [RHEA:24212]

Sub-pathway: thiamine phosphate from 4-amino-2-methyl-5-diphosphomethylpyrimidine and 4-methyl-5-(2-phosphoethyl)-thiazole
Step 1 of 1: thiamine phosphate synthase (EC 2.5.1.3). Genes: thiE (E9531_12320, A0A4S8F050), thiE (E9531_04895, A0A4V4GS40)
  2-[(2R,5Z)-2-carboxy-4-methylthiazol-5(2H)-ylidene]ethyl phosphate + 4-amino-2-methyl-5-(diphosphooxymethyl)pyrimidine + 2 H(+) = thiamine phosphate + CO2 + diphosphate [RHEA:47844]
  4-methyl-5-(2-phosphooxyethyl)-thiazole + 4-amino-2-methyl-5-(diphosphooxymethyl)pyrimidine + H(+) = thiamine phosphate + diphosphate [RHEA:22328]
  2-(2-carboxy-4-methylthiazol-5-yl)ethyl phosphate + 4-amino-2-methyl-5-(diphosphooxymethyl)pyrimidine + 2 H(+) = thiamine phosphate + CO2 + diphosphate [RHEA:47848]

Sub-pathway: thiamine diphosphate from thiamine phosphate
Step 1 of 1: thiamine-phosphate kinase (EC 2.7.4.16). Genes: thiL (E9531_11045, A0A4S8EZB7)
  thiamine phosphate + ATP = thiamine diphosphate + ADP [RHEA:15913]

Not placed at a step:
Member: phosphomethylpyrimidine synthase (EC 4.1.99.17). Genes: thiC (E9531_06890, A0A4S8F7J6)
  5-amino-1-(5-phospho-beta-D-ribosyl)imidazole + S-adenosyl-L-methionine = 4-amino-2-methyl-5-(phosphooxymethyl)pyrimidine + CO + 5'-deoxyadenosine + formate + L-methionine + 3 H(+) [RHEA:24840]
Member: thiazole synthase (EC 2.8.1.10). Genes: thiG (E9531_12330, A0A4V4GQV1)
  [ThiS sulfur-carrier protein]-C-terminal-Gly-aminoethanethioate + 2-iminoacetate + 1-deoxy-D-xylulose 5-phosphate = [ThiS sulfur-carrier protein]-C-terminal Gly-Gly + 2-[(2R,5Z)-2-carboxy-4-methylthiazol-5(2H)-ylidene]ethyl phosphate + 2 H2O + H(+) [RHEA:26297]
Member: aminopyrimidine aminohydrolase (EC 3.5.99.2). Genes: E9531_10865 (A0A4S8EZ93), tenA (E9531_10870, A0A4S8F0U5)
  4-amino-5-aminomethyl-2-methylpyrimidine + H2O = 4-amino-5-hydroxymethyl-2-methylpyrimidine + NH4(+) [RHEA:31799]
  thiamine + H2O = 5-(2-hydroxyethyl)-4-methylthiazole + 4-amino-5-hydroxymethyl-2-methylpyrimidine + H(+) [RHEA:17509]
Other members. Genes: thiD (E9531_04900, A0A4S8F9X2)
